Organism: Linum usitatissimum
Source: PlantRegMap (part 4 of 5)
Method: promoter scan with the factor's binding motif, no further support

Genes with the motif in their promoter, continued:
Lus10017990.g, Lus10011343.g, Lus10030084.g, Lus10028513.g, Lus10039445.g, Lus10016680.g, Lus10030496.g, Lus10012866.g, Lus10005744.g, Lus10033222.g, Lus10011503.g, Lus10002297.g, Lus10021055.g, Lus10031730.g, Lus10025508.g, Lus10025696.g, Lus10007083.g, Lus10014800.g, Lus10017439.g, Lus10040752.g, Lus10032111.g, Lus10020224.g, Lus10037279.g, Lus10037691.g, Lus10036226.g,
Lus10038033.g, Lus10035929.g, Lus10040401.g, Lus10040344.g, Lus10008663.g, Lus10019322.g, Lus10025548.g, Lus10025558.g, Lus10025694.g, Lus10028025.g, Lus10033783.g, Lus10001173.g, Lus10014763.g, Lus10043074.g, Lus10042010.g, Lus10022290.g, Lus10031632.g, Lus10019984.g, Lus10043450.g, Lus10013105.g, Lus10038008.g, Lus10014382.g, Lus10033065.g, Lus10005880.g, Lus10020029.g,
Lus10031860.g, Lus10016553.g, Lus10035499.g, Lus10036607.g, Lus10009453.g, Lus10025616.g, Lus10042779.g, Lus10002810.g, Lus10030428.g, Lus10025207.g, Lus10028991.g, Lus10037772.g, Lus10021411.g, Lus10018827.g, Lus10027399.g, Lus10035177.g, Lus10016032.g, Lus10022992.g, Lus10040174.g, Lus10015924.g, Lus10033976.g, Lus10011988.g, Lus10007148.g, Lus10021826.g, Lus10026163.g,
Lus10030583.g, Lus10015425.g, Lus10022818.g, Lus10022225.g, Lus10011916.g, Lus10007487.g, Lus10034103.g, Lus10017341.g, Lus10043376.g, Lus10023242.g, Lus10009542.g, Lus10041748.g, Lus10025962.g, Lus10041101.g, Lus10025731.g, Lus10036631.g, Lus10009679.g, Lus10016555.g, Lus10015434.g, Lus10003536.g, Lus10033769.g, Lus10000566.g, Lus10042166.g, Lus10036429.g, Lus10018206.g,
Lus10019461.g, Lus10034803.g, Lus10028812.g, Lus10003044.g, Lus10027132.g, Lus10027107.g, Lus10021928.g, Lus10023857.g, Lus10033417.g, Lus10020904.g, Lus10041842.g, Lus10042225.g, Lus10028393.g, Lus10022731.g, Lus10008495.g, Lus10022382.g, Lus10027006.g, Lus10032340.g, Lus10010412.g, Lus10013285.g, Lus10013884.g, Lus10031529.g, Lus10005736.g, Lus10005484.g, Lus10035603.g,
Lus10031823.g, Lus10026740.g, Lus10012877.g, Lus10004772.g, Lus10013250.g, Lus10013078.g, Lus10025210.g, Lus10007980.g, Lus10024270.g, Lus10026918.g, Lus10024303.g, Lus10022492.g, Lus10008197.g, Lus10040948.g, Lus10036561.g, Lus10032181.g, Lus10014517.g, Lus10025846.g, Lus10024877.g, Lus10028494.g, Lus10015400.g, Lus10026952.g, Lus10003037.g, Lus10025296.g, Lus10025191.g,
Lus10034094.g, Lus10008616.g, Lus10043446.g, Lus10025759.g, Lus10001142.g, Lus10006417.g, Lus10000573.g, Lus10005303.g, Lus10029694.g, Lus10043385.g, Lus10017094.g, Lus10043417.g, Lus10024311.g, Lus10019316.g, Lus10036751.g, Lus10002897.g, Lus10004483.g, Lus10035374.g, Lus10033287.g, Lus10039868.g, Lus10040009.g, Lus10010568.g, Lus10031182.g, Lus10013363.g, Lus10042435.g,
Lus10040742.g, Lus10026211.g, Lus10030437.g, Lus10026343.g, Lus10024143.g, Lus10032309.g, Lus10029422.g, Lus10018461.g, Lus10014981.g, Lus10043350.g, Lus10032541.g, Lus10008130.g, Lus10009129.g, Lus10011963.g, Lus10034445.g, Lus10042267.g, Lus10033959.g, Lus10015900.g, Lus10022691.g, Lus10008154.g, Lus10008676.g, Lus10026705.g, Lus10038416.g, Lus10021744.g, Lus10009893.g,
Lus10020043.g, Lus10017723.g, Lus10025657.g, Lus10029306.g, Lus10012801.g, Lus10009401.g, Lus10025844.g, Lus10027597.g, Lus10023779.g, Lus10042810.g, Lus10010820.g, Lus10033209.g, Lus10009148.g, Lus10018087.g, Lus10014371.g, Lus10028920.g, Lus10039846.g, Lus10032062.g, Lus10010104.g, Lus10030555.g, Lus10006018.g, Lus10026310.g, Lus10033743.g, Lus10008647.g, Lus10023334.g,
Lus10035889.g, Lus10008150.g, Lus10038007.g, Lus10034614.g, Lus10010888.g, Lus10023833.g, Lus10001791.g, Lus10006032.g, Lus10016080.g, Lus10006002.g, Lus10006215.g, Lus10035880.g, Lus10035803.g, Lus10034862.g, Lus10008954.g, Lus10013687.g, Lus10031984.g, Lus10001682.g, Lus10009686.g, Lus10043476.g, Lus10006382.g, Lus10032363.g, Lus10015906.g, Lus10011748.g, Lus10035394.g,
Lus10034695.g, Lus10014607.g, Lus10034269.g, Lus10020873.g, Lus10041002.g, Lus10004674.g, Lus10037478.g, Lus10012219.g, Lus10025954.g, Lus10025684.g, Lus10009794.g, Lus10013289.g, Lus10032290.g, Lus10039489.g, Lus10016559.g, Lus10035236.g, Lus10000077.g, Lus10023705.g, Lus10010897.g, Lus10001843.g, Lus10020473.g, Lus10016354.g, Lus10004044.g, Lus10007839.g, Lus10021401.g,
Lus10036768.g, Lus10005442.g, Lus10015194.g, Lus10022640.g, Lus10006888.g, Lus10007085.g, Lus10013040.g, Lus10009525.g, Lus10012966.g, Lus10029211.g, Lus10017523.g, Lus10042836.g, Lus10030032.g, Lus10015344.g, Lus10015799.g, Lus10004503.g, Lus10033501.g, Lus10009168.g, Lus10019033.g, Lus10019396.g, Lus10007932.g, Lus10043065.g, Lus10038511.g, Lus10022059.g, Lus10006643.g,
Lus10008189.g, Lus10019313.g, Lus10020653.g, Lus10021178.g, Lus10021020.g, Lus10043063.g, Lus10033919.g, Lus10016213.g, Lus10027806.g, Lus10005587.g, Lus10019493.g, Lus10010740.g, Lus10013775.g, Lus10010162.g, Lus10015360.g, Lus10023162.g, Lus10003027.g, Lus10014048.g, Lus10020302.g, Lus10026943.g, Lus10042137.g, Lus10018480.g, Lus10028054.g, Lus10023167.g, Lus10005811.g,
Lus10033802.g, Lus10002801.g, Lus10007391.g, Lus10018094.g, Lus10010251.g, Lus10010561.g, Lus10026321.g, Lus10009188.g, Lus10023570.g, Lus10014610.g, Lus10011000.g, Lus10002985.g, Lus10018805.g, Lus10019110.g, Lus10039451.g, Lus10002733.g, Lus10036112.g, Lus10021846.g, Lus10000618.g, Lus10024217.g, Lus10006305.g, Lus10008974.g, Lus10030286.g, Lus10002031.g, Lus10034636.g,
Lus10023074.g, Lus10020483.g, Lus10039467.g, Lus10008598.g, Lus10005235.g, Lus10017623.g, Lus10005451.g, Lus10040587.g, Lus10019920.g, Lus10007762.g, Lus10012858.g, Lus10041670.g, Lus10000280.g, Lus10010958.g, Lus10035553.g, Lus10021516.g, Lus10018512.g, Lus10037224.g, Lus10006912.g, Lus10003445.g, Lus10002925.g, Lus10009692.g, Lus10012753.g, Lus10001004.g, Lus10005224.g,
Lus10041756.g, Lus10038337.g, Lus10011576.g, Lus10040183.g, Lus10031434.g, Lus10036667.g, Lus10025101.g, Lus10039265.g, Lus10018731.g, Lus10011762.g, Lus10032959.g, Lus10009732.g, Lus10015881.g, Lus10013871.g, Lus10043345.g, Lus10014525.g, Lus10022344.g, Lus10038079.g, Lus10032649.g, Lus10028263.g, Lus10002509.g, Lus10024702.g, Lus10019266.g, Lus10036018.g, Lus10005946.g,
Lus10042509.g, Lus10006162.g, Lus10019578.g, Lus10013521.g, Lus10036384.g, Lus10030039.g, Lus10017969.g, Lus10041469.g, Lus10029669.g, Lus10039643.g, Lus10017165.g, Lus10031779.g, Lus10033915.g, Lus10007513.g, Lus10029216.g, Lus10026472.g, Lus10040786.g, Lus10028777.g, Lus10018702.g, Lus10023366.g, Lus10008615.g, Lus10038514.g, Lus10005645.g, Lus10040299.g, Lus10012765.g,
Lus10032326.g, Lus10020765.g, Lus10019034.g, Lus10014719.g, Lus10041354.g, Lus10005192.g, Lus10039242.g, Lus10035616.g, Lus10043256.g, Lus10017194.g, Lus10021892.g, Lus10028062.g, Lus10022645.g, Lus10027404.g, Lus10036124.g, Lus10015956.g, Lus10003831.g, Lus10037909.g, Lus10043199.g, Lus10022705.g, Lus10038048.g, Lus10014666.g, Lus10019443.g, Lus10022397.g, Lus10027658.g,
Lus10032452.g, Lus10014764.g, Lus10028431.g, Lus10015505.g, Lus10002951.g, Lus10031979.g, Lus10036811.g, Lus10029294.g, Lus10036330.g, Lus10000967.g, Lus10009032.g, Lus10022737.g, Lus10023540.g, Lus10032378.g, Lus10033012.g, Lus10012608.g, Lus10013408.g, Lus10009506.g, Lus10041399.g, Lus10016454.g, Lus10014527.g, Lus10036244.g, Lus10037994.g, Lus10027458.g, Lus10033248.g,
Lus10009390.g, Lus10034356.g, Lus10009070.g, Lus10014668.g, Lus10031751.g, Lus10029392.g, Lus10014334.g, Lus10005464.g, Lus10014254.g, Lus10007817.g, Lus10034061.g, Lus10006821.g, Lus10037425.g, Lus10038249.g, Lus10031009.g, Lus10026296.g, Lus10004728.g, Lus10008192.g, Lus10001506.g, Lus10040810.g, Lus10020971.g, Lus10035064.g, Lus10020309.g, Lus10024674.g, Lus10022040.g,
Lus10015430.g, Lus10029821.g, Lus10016851.g, Lus10016536.g, Lus10030808.g, Lus10031953.g, Lus10023706.g, Lus10007434.g, Lus10028143.g, Lus10022140.g, Lus10038082.g, Lus10038075.g, Lus10003624.g, Lus10016638.g, Lus10026894.g, Lus10012024.g, Lus10004954.g, Lus10002067.g, Lus10024805.g, Lus10000544.g, Lus10031343.g, Lus10018382.g, Lus10032945.g, Lus10021758.g, Lus10000764.g,
Lus10040844.g, Lus10033129.g, Lus10018696.g, Lus10032556.g, Lus10013786.g, Lus10000575.g, Lus10030975.g, Lus10013217.g, Lus10010669.g, Lus10026221.g, Lus10000751.g, Lus10021588.g, Lus10010527.g, Lus10006435.g, Lus10007074.g, Lus10014480.g, Lus10030611.g, Lus10040458.g, Lus10034314.g, Lus10022949.g, Lus10028627.g, Lus10018900.g, Lus10017614.g, Lus10041468.g, Lus10038386.g,
Lus10033189.g, Lus10009298.g, Lus10042088.g, Lus10026560.g, Lus10029763.g, Lus10020630.g, Lus10022023.g, Lus10023599.g, Lus10021284.g, Lus10031093.g, Lus10026704.g, Lus10012612.g, Lus10008858.g, Lus10021469.g, Lus10031065.g, Lus10005316.g, Lus10023471.g, Lus10012329.g, Lus10030195.g, Lus10012579.g, Lus10024988.g, Lus10038013.g, Lus10041628.g, Lus10035038.g, Lus10041166.g,
Lus10027031.g, Lus10001823.g, Lus10031099.g, Lus10023277.g, Lus10019272.g, Lus10005523.g, Lus10027747.g, Lus10038183.g, Lus10018840.g, Lus10034074.g, Lus10020345.g, Lus10011147.g, Lus10042393.g, Lus10043020.g, Lus10012941.g, Lus10014022.g, Lus10032598.g, Lus10006110.g, Lus10033911.g, Lus10004585.g, Lus10038938.g, Lus10043073.g, Lus10033351.g, Lus10013235.g, Lus10006451.g,
Lus10035004.g, Lus10024327.g, Lus10026421.g, Lus10040127.g, Lus10018156.g, Lus10029313.g, Lus10000964.g, Lus10011924.g, Lus10029493.g, Lus10028272.g, Lus10014150.g, Lus10029143.g, Lus10039471.g, Lus10021031.g, Lus10041785.g, Lus10032808.g, Lus10042554.g, Lus10036863.g, Lus10038889.g, Lus10013779.g, Lus10011103.g, Lus10037132.g, Lus10003284.g, Lus10034283.g, Lus10025407.g,
Lus10018463.g, Lus10013420.g, Lus10039929.g, Lus10010661.g, Lus10016972.g, Lus10031106.g, Lus10030703.g, Lus10001377.g, Lus10012968.g, Lus10006050.g, Lus10025752.g, Lus10030731.g, Lus10028806.g, Lus10005999.g, Lus10019999.g, Lus10042536.g, Lus10036386.g, Lus10015896.g, Lus10014869.g, Lus10026548.g, Lus10015110.g, Lus10012657.g, Lus10023818.g, Lus10037858.g, Lus10028709.g,
Lus10037919.g, Lus10022977.g, Lus10009308.g, Lus10021897.g, Lus10005912.g, Lus10032830.g, Lus10025654.g, Lus10038047.g, Lus10035240.g, Lus10039485.g, Lus10025656.g, Lus10028208.g, Lus10017779.g, Lus10036857.g, Lus10017941.g, Lus10013072.g, Lus10043120.g, Lus10037766.g, Lus10036743.g, Lus10005015.g, Lus10006932.g, Lus10035825.g, Lus10006955.g, Lus10024273.g, Lus10034844.g,
Lus10005390.g, Lus10017397.g, Lus10014390.g, Lus10031594.g, Lus10026995.g, Lus10004943.g, Lus10006088.g, Lus10029996.g, Lus10002698.g, Lus10017884.g, Lus10009534.g, Lus10023838.g, Lus10002738.g, Lus10034926.g, Lus10034744.g, Lus10025823.g, Lus10019959.g, Lus10042896.g, Lus10006595.g, Lus10014628.g, Lus10019038.g, Lus10028480.g, Lus10025642.g, Lus10026036.g, Lus10031067.g,
Lus10001978.g, Lus10040830.g, Lus10009749.g, Lus10019709.g, Lus10002904.g, Lus10005863.g, Lus10014537.g, Lus10024113.g, Lus10031771.g, Lus10025667.g, Lus10006177.g, Lus10039966.g, Lus10042951.g, Lus10001474.g, Lus10030517.g, Lus10016651.g, Lus10011929.g, Lus10039247.g, Lus10042710.g, Lus10017330.g, Lus10002191.g, Lus10017847.g, Lus10023118.g, Lus10041509.g, Lus10001462.g,
Lus10009301.g, Lus10001557.g, Lus10033772.g, Lus10025674.g, Lus10018138.g, Lus10004357.g, Lus10016880.g, Lus10017175.g, Lus10004358.g, Lus10029510.g, Lus10015925.g, Lus10032514.g, Lus10040611.g, Lus10016014.g, Lus10000802.g, Lus10028671.g, Lus10040664.g, Lus10025498.g, Lus10020696.g, Lus10004451.g, Lus10019647.g, Lus10002510.g, Lus10015180.g, Lus10026456.g, Lus10002173.g,
Lus10024725.g, Lus10039095.g, Lus10035912.g, Lus10008417.g, Lus10009198.g, Lus10012680.g, Lus10030994.g, Lus10008882.g, Lus10043179.g, Lus10024885.g, Lus10029323.g, Lus10009782.g, Lus10043200.g, Lus10014071.g, Lus10035540.g, Lus10039316.g, Lus10036404.g, Lus10026850.g, Lus10022997.g, Lus10035019.g, Lus10030220.g, Lus10023871.g, Lus10041001.g, Lus10036980.g, Lus10010828.g,
Lus10042386.g, Lus10018730.g, Lus10036086.g, Lus10001206.g, Lus10030963.g, Lus10031695.g, Lus10016689.g, Lus10002878.g, Lus10019752.g, Lus10030225.g, Lus10025169.g, Lus10003073.g, Lus10005704.g, Lus10040783.g, Lus10030435.g, Lus10024663.g, Lus10020458.g, Lus10002573.g, Lus10015489.g, Lus10028275.g, Lus10023525.g, Lus10033318.g, Lus10037495.g, Lus10034986.g, Lus10016714.g,
Lus10005243.g, Lus10007947.g, Lus10028301.g, Lus10030631.g, Lus10016141.g, Lus10001804.g, Lus10042741.g, Lus10033819.g, Lus10033408.g, Lus10005675.g, Lus10032276.g, Lus10035990.g, Lus10040140.g, Lus10014330.g, Lus10006613.g, Lus10027269.g, Lus10036293.g, Lus10032466.g, Lus10014870.g, Lus10018733.g, Lus10024107.g, Lus10028984.g, Lus10010493.g, Lus10009832.g, Lus10022116.g,
Lus10039537.g, Lus10032049.g, Lus10039668.g, Lus10041589.g, Lus10016515.g, Lus10027221.g, Lus10023682.g, Lus10017618.g, Lus10027709.g, Lus10005836.g, Lus10018951.g, Lus10034726.g, Lus10028768.g, Lus10031363.g, Lus10021869.g, Lus10003651.g, Lus10027111.g, Lus10017543.g, Lus10009962.g, Lus10031668.g, Lus10004796.g, Lus10005701.g, Lus10005055.g, Lus10030472.g, Lus10024798.g,
Lus10031939.g, Lus10018608.g, Lus10026565.g, Lus10032354.g, Lus10010501.g, Lus10039389.g, Lus10029523.g, Lus10025340.g, Lus10032949.g, Lus10041187.g, Lus10036960.g, Lus10043161.g, Lus10018168.g, Lus10026755.g, Lus10028493.g, Lus10003391.g, Lus10039646.g, Lus10003047.g, Lus10013666.g, Lus10023985.g, Lus10025186.g, Lus10033456.g, Lus10030820.g, Lus10020392.g, Lus10016870.g,
Lus10016366.g, Lus10040066.g, Lus10033912.g, Lus10038765.g, Lus10016090.g, Lus10012275.g, Lus10040081.g, Lus10031765.g, Lus10040444.g, Lus10008250.g, Lus10035983.g, Lus10042042.g, Lus10003328.g, Lus10019532.g, Lus10012940.g, Lus10026951.g, Lus10012214.g, Lus10035678.g, Lus10016799.g, Lus10021823.g, Lus10012468.g, Lus10026425.g, Lus10035231.g, Lus10017400.g, Lus10029327.g,
Lus10006871.g, Lus10026409.g, Lus10011878.g, Lus10013029.g, Lus10021962.g, Lus10008218.g, Lus10014172.g, Lus10001743.g, Lus10012769.g, Lus10013270.g, Lus10038875.g, Lus10028406.g, Lus10013630.g, Lus10042520.g, Lus10015323.g, Lus10009008.g, Lus10024879.g, Lus10030979.g, Lus10036843.g, Lus10008127.g, Lus10025973.g, Lus10011209.g, Lus10023746.g, Lus10031163.g, Lus10035928.g,
Lus10031651.g, Lus10019496.g, Lus10022076.g, Lus10040381.g, Lus10006499.g, Lus10008628.g, Lus10004962.g, Lus10017333.g, Lus10013107.g, Lus10034141.g, Lus10009605.g, Lus10039652.g, Lus10021030.g, Lus10007769.g, Lus10035446.g, Lus10018815.g, Lus10017003.g, Lus10021238.g, Lus10036119.g, Lus10023469.g, Lus10037944.g, Lus10029710.g, Lus10033575.g, Lus10016628.g, Lus10008770.g,
Lus10012768.g, Lus10034881.g, Lus10009373.g, Lus10013474.g, Lus10031827.g, Lus10016698.g, Lus10014014.g, Lus10029593.g, Lus10015050.g, Lus10035987.g, Lus10007935.g, Lus10028661.g, Lus10002876.g, Lus10037184.g, Lus10003145.g, Lus10014558.g, Lus10039392.g, Lus10033773.g, Lus10042321.g, Lus10021601.g, Lus10025206.g, Lus10020216.g, Lus10008294.g, Lus10029018.g, Lus10031497.g,
Lus10008028.g, Lus10018494.g, Lus10035551.g, Lus10011015.g, Lus10003864.g, Lus10011449.g, Lus10022739.g, Lus10030213.g, Lus10031017.g, Lus10038739.g, Lus10014059.g, Lus10018170.g, Lus10008964.g, Lus10035221.g, Lus10042978.g, Lus10016608.g, Lus10017437.g, Lus10024130.g, Lus10003014.g, Lus10000594.g, Lus10003689.g, Lus10024275.g, Lus10038837.g, Lus10025114.g, Lus10019213.g,
Lus10004200.g, Lus10040504.g, Lus10034353.g, Lus10020389.g, Lus10017895.g, Lus10013966.g, Lus10014446.g, Lus10037240.g, Lus10019140.g, Lus10011625.g, Lus10042357.g, Lus10023719.g, Lus10019652.g, Lus10019851.g, Lus10012451.g, Lus10004050.g, Lus10020463.g, Lus10028181.g, Lus10007752.g, Lus10005346.g, Lus10042072.g, Lus10025479.g, Lus10000268.g, Lus10019942.g, Lus10029124.g,
Lus10032819.g, Lus10023321.g, Lus10040601.g, Lus10040207.g, Lus10032205.g, Lus10028554.g, Lus10035035.g, Lus10035269.g, Lus10030075.g, Lus10011637.g, Lus10009905.g, Lus10033985.g, Lus10013680.g, Lus10005683.g, Lus10011709.g, Lus10043382.g, Lus10035387.g, Lus10020201.g, Lus10021929.g, Lus10029914.g, Lus10011208.g, Lus10018042.g, Lus10017501.g, Lus10018460.g, Lus10039462.g,
Lus10015638.g, Lus10043343.g, Lus10041496.g, Lus10024901.g, Lus10011195.g, Lus10010520.g, Lus10029162.g, Lus10026988.g, Lus10039667.g, Lus10024279.g, Lus10028692.g, Lus10032196.g, Lus10024551.g, Lus10015594.g, Lus10000963.g, Lus10019139.g, Lus10001752.g, Lus10023304.g, Lus10030501.g, Lus10038615.g, Lus10032380.g, Lus10019661.g, Lus10026856.g, Lus10017740.g, Lus10014598.g,
Lus10006315.g, Lus10040881.g, Lus10030246.g, Lus10040656.g, Lus10028656.g, Lus10019927.g, Lus10042631.g, Lus10023853.g, Lus10012096.g, Lus10038458.g, Lus10025142.g, Lus10026060.g, Lus10030108.g, Lus10020104.g, Lus10028342.g, Lus10033641.g, Lus10015784.g, Lus10040523.g, Lus10018887.g, Lus10016808.g, Lus10006739.g, Lus10005325.g, Lus10028255.g, Lus10018984.g, Lus10041919.g,
Lus10015583.g, Lus10042861.g, Lus10005586.g, Lus10023884.g, Lus10018148.g, Lus10033317.g, Lus10037742.g, Lus10029531.g, Lus10001845.g, Lus10012825.g, Lus10038988.g, Lus10012658.g, Lus10003334.g, Lus10000730.g, Lus10036220.g, Lus10040427.g, Lus10030311.g, Lus10043438.g, Lus10038417.g, Lus10016197.g, Lus10041719.g, Lus10022238.g, Lus10042952.g, Lus10031412.g, Lus10014918.g,
Lus10022115.g, Lus10040236.g, Lus10042526.g, Lus10034747.g, Lus10019828.g, Lus10034069.g, Lus10041046.g, Lus10022550.g, Lus10015809.g, Lus10003637.g, Lus10009254.g, Lus10041312.g, Lus10023522.g, Lus10025196.g, Lus10039119.g, Lus10021632.g, Lus10020892.g, Lus10011831.g, Lus10014224.g, Lus10036466.g, Lus10013007.g, Lus10034892.g, Lus10030757.g, Lus10030000.g, Lus10042941.g,
Lus10014060.g, Lus10003062.g, Lus10032130.g, Lus10025872.g, Lus10022538.g, Lus10028983.g, Lus10014378.g, Lus10043379.g, Lus10034482.g, Lus10002343.g, Lus10010564.g, Lus10033352.g, Lus10035100.g, Lus10018458.g, Lus10011701.g, Lus10015973.g, Lus10014269.g, Lus10023300.g, Lus10031498.g, Lus10015887.g, Lus10040241.g, Lus10025137.g, Lus10034806.g, Lus10026311.g, Lus10019007.g,
Lus10013057.g, Lus10008836.g, Lus10042116.g, Lus10042622.g, Lus10029193.g, Lus10040981.g, Lus10001511.g, Lus10001782.g, Lus10015573.g, Lus10013866.g, Lus10015020.g, Lus10043045.g, Lus10008170.g, Lus10015188.g, Lus10007174.g, Lus10035386.g, Lus10003635.g, Lus10042424.g, Lus10028214.g, Lus10005336.g, Lus10001818.g, Lus10006042.g, Lus10019479.g, Lus10042218.g, Lus10023949.g,
Lus10017931.g, Lus10038365.g, Lus10016517.g, Lus10026001.g, Lus10031830.g, Lus10032077.g, Lus10028593.g, Lus10035411.g, Lus10023703.g, Lus10008295.g, Lus10010547.g, Lus10035199.g, Lus10006664.g, Lus10024285.g, Lus10025011.g, Lus10002037.g, Lus10030906.g, Lus10001936.g, Lus10039009.g, Lus10007314.g, Lus10014196.g, Lus10023862.g, Lus10002128.g, Lus10028413.g, Lus10042439.g,
Lus10010317.g, Lus10011411.g, Lus10023342.g, Lus10001047.g, Lus10000271.g, Lus10013386.g, Lus10004055.g, Lus10007734.g, Lus10042310.g, Lus10032389.g, Lus10023736.g, Lus10041882.g, Lus10009199.g, Lus10041179.g, Lus10020788.g, Lus10015962.g, Lus10017568.g, Lus10015176.g, Lus10008400.g, Lus10040065.g, Lus10025069.g, Lus10034111.g, Lus10013526.g, Lus10017479.g, Lus10007185.g,
Lus10041070.g, Lus10025024.g, Lus10018030.g, Lus10036557.g, Lus10007439.g, Lus10025611.g, Lus10022669.g, Lus10024101.g, Lus10014802.g, Lus10000322.g, Lus10014792.g, Lus10023241.g, Lus10002941.g, Lus10037747.g, Lus10020996.g, Lus10009672.g, Lus10027781.g, Lus10010870.g, Lus10003769.g, Lus10023389.g, Lus10020396.g, Lus10011761.g, Lus10021623.g, Lus10023089.g, Lus10026511.g,
Lus10007662.g, Lus10041836.g, Lus10034150.g, Lus10000012.g, Lus10009540.g, Lus10042649.g, Lus10018671.g, Lus10021375.g, Lus10041936.g, Lus10029425.g, Lus10013860.g, Lus10038071.g, Lus10008057.g, Lus10020540.g, Lus10033159.g, Lus10010227.g, Lus10023018.g, Lus10042909.g, Lus10015089.g, Lus10039114.g, Lus10014716.g, Lus10026706.g, Lus10017315.g, Lus10031690.g, Lus10037846.g,
Lus10004482.g, Lus10005992.g, Lus10040072.g, Lus10012523.g, Lus10011332.g, Lus10014171.g, Lus10007397.g, Lus10025502.g, Lus10016194.g, Lus10021678.g, Lus10043475.g, Lus10019505.g, Lus10041325.g, Lus10024811.g, Lus10005649.g, Lus10040797.g, Lus10015613.g, Lus10003469.g, Lus10033971.g, Lus10022556.g, Lus10011109.g, Lus10026782.g, Lus10012416.g, Lus10033922.g, Lus10020744.g,
Lus10004816.g, Lus10005379.g, Lus10037694.g, Lus10030606.g, Lus10035224.g, Lus10028841.g, Lus10001760.g, Lus10001005.g, Lus10033492.g, Lus10015274.g, Lus10018869.g, Lus10026280.g, Lus10014922.g, Lus10033683.g, Lus10029772.g, Lus10038412.g, Lus10032210.g, Lus10007342.g, Lus10023739.g, Lus10011838.g, Lus10031678.g, Lus10025713.g, Lus10032984.g, Lus10036143.g, Lus10040790.g,
Lus10017535.g, Lus10039487.g, Lus10016392.g, Lus10024289.g, Lus10006059.g, Lus10006135.g, Lus10009558.g, Lus10007940.g, Lus10030095.g, Lus10033792.g, Lus10016584.g, Lus10036089.g, Lus10037783.g, Lus10024040.g, Lus10000312.g, Lus10034795.g, Lus10040621.g, Lus10016331.g, Lus10014490.g, Lus10021125.g, Lus10012051.g, Lus10019267.g, Lus10040461.g, Lus10043326.g, Lus10023178.g,
Lus10028556.g, Lus10020040.g, Lus10010692.g, Lus10031708.g, Lus10009364.g, Lus10012516.g, Lus10035359.g, Lus10022775.g, Lus10030037.g, Lus10001569.g, Lus10042538.g, Lus10010768.g, Lus10033624.g, Lus10042890.g, Lus10014703.g, Lus10008047.g, Lus10026322.g, Lus10012580.g, Lus10011498.g, Lus10039684.g, Lus10004266.g, Lus10024788.g, Lus10003298.g, Lus10014843.g, Lus10008162.g,
Lus10026896.g, Lus10013754.g, Lus10015016.g, Lus10012514.g, Lus10014166.g, Lus10041995.g, Lus10007798.g, Lus10042476.g, Lus10023267.g, Lus10035968.g, Lus10040561.g, Lus10005678.g, Lus10038649.g, Lus10041204.g, Lus10042092.g, Lus10032566.g, Lus10028964.g, Lus10030362.g, Lus10029411.g, Lus10011340.g, Lus10035969.g, Lus10003700.g, Lus10032729.g, Lus10020172.g, Lus10027401.g,
Lus10009436.g, Lus10006611.g, Lus10027546.g, Lus10036266.g, Lus10007503.g, Lus10042201.g, Lus10033913.g, Lus10010444.g, Lus10018109.g, Lus10002787.g, Lus10028659.g, Lus10000762.g, Lus10042587.g, Lus10037945.g, Lus10038358.g, Lus10039890.g, Lus10032623.g, Lus10042093.g, Lus10012713.g, Lus10027529.g, Lus10025165.g, Lus10005341.g, Lus10034406.g, Lus10029976.g, Lus10012605.g,
Lus10002334.g, Lus10010226.g, Lus10037678.g, Lus10027787.g, Lus10016934.g, Lus10027094.g, Lus10036597.g, Lus10000908.g, Lus10023673.g, Lus10028391.g, Lus10029918.g, Lus10010635.g, Lus10041157.g, Lus10036385.g, Lus10036016.g, Lus10043048.g, Lus10013696.g, Lus10013702.g, Lus10039778.g, Lus10043030.g, Lus10039545.g, Lus10029349.g, Lus10009184.g, Lus10021451.g, Lus10011756.g,
Lus10028129.g, Lus10024184.g, Lus10041681.g, Lus10000278.g, Lus10020486.g, Lus10034947.g, Lus10041064.g, Lus10029947.g, Lus10002657.g, Lus10042235.g, Lus10025248.g, Lus10014759.g, Lus10007364.g, Lus10026667.g, Lus10000829.g, Lus10040422.g, Lus10007499.g, Lus10031666.g, Lus10039851.g, Lus10022030.g, Lus10024190.g, Lus10027565.g, Lus10021721.g, Lus10019909.g, Lus10033283.g,
Lus10039573.g, Lus10038467.g, Lus10016422.g, Lus10041885.g, Lus10010515.g, Lus10001934.g, Lus10032358.g, Lus10038546.g, Lus10016601.g, Lus10031875.g, Lus10003914.g, Lus10025345.g, Lus10002935.g, Lus10007273.g, Lus10014267.g, Lus10019895.g, Lus10019481.g, Lus10043017.g, Lus10043051.g, Lus10004868.g, Lus10000712.g, Lus10015715.g, Lus10006467.g, Lus10021385.g, Lus10002796.g,
Lus10005285.g, Lus10004502.g, Lus10020063.g, Lus10027739.g, Lus10020395.g, Lus10032592.g, Lus10007965.g, Lus10003511.g, Lus10033301.g, Lus10027798.g, Lus10010835.g, Lus10024020.g, Lus10018132.g, Lus10035006.g, Lus10023556.g, Lus10019859.g, Lus10043211.g, Lus10029912.g, Lus10019762.g, Lus10029525.g, Lus10016534.g, Lus10038109.g, Lus10023361.g, Lus10026404.g, Lus10013025.g,
Lus10006934.g, Lus10032249.g, Lus10011722.g, Lus10038700.g, Lus10040038.g, Lus10029835.g, Lus10015631.g, Lus10015235.g, Lus10005669.g, Lus10031559.g, Lus10003466.g, Lus10028240.g, Lus10036417.g, Lus10033914.g, Lus10015412.g, Lus10002690.g, Lus10030318.g, Lus10002380.g, Lus10037479.g, Lus10028150.g, Lus10033560.g, Lus10043014.g, Lus10037481.g, Lus10021295.g, Lus10023192.g,
Lus10013902.g, Lus10011710.g, Lus10034024.g, Lus10030187.g, Lus10027301.g, Lus10031892.g, Lus10011096.g, Lus10008046.g, Lus10004226.g, Lus10032353.g, Lus10038011.g, Lus10017971.g, Lus10007218.g, Lus10037015.g, Lus10011321.g, Lus10021373.g, Lus10033884.g, Lus10041922.g, Lus10000933.g, Lus10016900.g, Lus10024057.g, Lus10018710.g, Lus10007781.g, Lus10016315.g, Lus10030294.g,
Lus10012442.g, Lus10033241.g, Lus10011284.g, Lus10034904.g, Lus10034911.g, Lus10042992.g, Lus10019577.g, Lus10010647.g, Lus10005129.g, Lus10001576.g, Lus10021243.g, Lus10004873.g, Lus10026846.g, Lus10024561.g, Lus10024890.g, Lus10001333.g, Lus10005568.g, Lus10007646.g, Lus10019855.g, Lus10037511.g, Lus10031839.g, Lus10039944.g, Lus10034464.g, Lus10013576.g, Lus10022322.g,
Lus10028746.g, Lus10008268.g, Lus10034221.g, Lus10005837.g, Lus10015599.g, Lus10028401.g, Lus10011537.g, Lus10037030.g, Lus10041664.g, Lus10043008.g, Lus10031068.g, Lus10040866.g, Lus10036799.g, Lus10022547.g, Lus10028810.g, Lus10015765.g, Lus10010838.g, Lus10042590.g, Lus10019620.g, Lus10038721.g, Lus10024183.g, Lus10042228.g, Lus10005617.g, Lus10018402.g, Lus10001102.g,
Lus10014464.g, Lus10020799.g, Lus10018684.g, Lus10007357.g, Lus10040476.g, Lus10023695.g, Lus10015740.g, Lus10015990.g, Lus10006652.g, Lus10022453.g, Lus10020415.g, Lus10036251.g, Lus10001785.g, Lus10016426.g, Lus10040945.g, Lus10039149.g, Lus10024401.g, Lus10037546.g, Lus10004461.g, Lus10005799.g, Lus10011478.g, Lus10021582.g, Lus10008176.g, Lus10007019.g, Lus10029730.g

Regulon: Lus10028244.g targets
